A KEGG organism pathway
Organism: Castor canadensis (American beaver) (Eukaryotes > Animals > Mammals > Rodents)
Genes are placed on KEGG's reference pathway by orthology. The organism may not use every step.

[Interactions and regulation (reference wiring, genes placed by orthology)]
* Acetylcholine activates Chrm3.
* Chrm3 activates Gnaq/109699980 [GNAQ]/109700025 [GNAQ].
* Gnaq/109699980 [GNAQ]/109700025 [GNAQ] activates Plcb3/Plcb1/Plcb2.
* Plcb3/Plcb1/Plcb2 activates D-myo-Inositol 1,4,5-trisphosphate.
* D-myo-Inositol 1,4,5-trisphosphate activates Itpr1 group (Itpr1, Itpr2, Itpr3, 109674831 [ITPR2]).
* Diacylglycerol activates Plcb3/Plcb1/Plcb2 and Prkca/Prkcb/Prkcg.
* Prkca/Prkcb/Prkcg activates Ezr by phosphorylation.
* Ezr binds Actb.
* Gast activates Cckbr.
* Cckbr activates Gnaq/109699980 [GNAQ]/109700025 [GNAQ].
* Calcium cation activates Calml4 group (Calml4, Calm3, Calml6, Calm2, Calm1, Calml5, Calml3, 109674302 [CALM], 109674958 [CALM], 109680203 [CALM], 109691756 [CALM], 109700908 [CALM]).
* Calml4 group activates Camk2d group (Camk2d, Camk2b, Camk2a, Camk2g) and Mylk2/Mylk4/109677703 [MYLK].
* Sst activates Sstr2.
* Sstr2 activates Gnai3/Gnai2/Gnai1.
* Gnai3/Gnai2/Gnai1 inhibits Adcy1 group (Adcy1, Adcy2, Adcy3, Adcy4, Adcy5, Adcy6, Adcy7, Adcy8, 109681681 [ADCY9], 109681696 [ADCY9]).
* Adcy1 group activates 3',5'-Cyclic AMP.
* 3',5'-Cyclic AMP activates Prkaca/Prkacb/109688701 [PKA].
* 3',5'-Cyclic AMP indirectly activates Kcne2/Kcnq1 and Kcnj1 group (Kcnj1, Kcnj2, Kcnj10, Kcnj15, Kcnj16).
* Prkaca/Prkacb/109688701 [PKA] activates Ezr by phosphorylation.
* Histamine activates Hrh2.
* Hrh2 activates Gnas/109692786 [GNAS].
* Gnas/109692786 [GNAS] activates Adcy1 group.

[Genes]
* 109677703: LOW QUALITY PROTEIN: myosin light chain kinase family member 4-like [K00907; EC 2.7.11.18]
* Mylk2 (109691764): myosin light chain kinase 2, skeletal/cardiac muscle [K00907; EC 2.7.11.18]
* Mylk4 (109700226): myosin light chain kinase family member 4 isoform X1 [K00907; EC 2.7.11.18]
* Atp1a1 (109681948): sodium/potassium-transporting ATPase subunit alpha-1 [K01539; EC 7.2.2.13]
* Atp1a3 (109688512): sodium/potassium-transporting ATPase subunit alpha-3 isoform X1 [K01539; EC 7.2.2.13]
* Atp1a4 (109690073): sodium/potassium-transporting ATPase subunit alpha-4 isoform X1 [K01539; EC 7.2.2.13]
* Atp1a2 (109690076): sodium/potassium-transporting ATPase subunit alpha-2 isoform X1 [K01539; EC 7.2.2.13]
* Atp1b2 (109674190): sodium/potassium-transporting ATPase subunit beta-2 isoform X1 [K01540]
* Atp1b1 (109687402): sodium/potassium-transporting ATPase subunit beta-1 [K01540]
* Atp1b4 (109698509): protein ATP1B4 isoform X1 [K01540]
* Atp1b3 (109699815): sodium/potassium-transporting ATPase subunit beta-3 [K01540]
* Atp4a (109689140): LOW QUALITY PROTEIN: potassium-transporting ATPase alpha chain 1 [K01542; EC 7.2.2.19]
* Atp4b (109686917): potassium-transporting ATPase subunit beta [K01543; EC 7.2.2.19]
* 109674302: calmodulin-alpha-like [K02183]
* 109674958: serine/threonine-protein phosphatase with EF-hands 1-like [K02183]
* 109680203: calmodulin-alpha-like [K02183]
* Calml4 (109688234): calmodulin-like protein 4 [K02183]
* Calm3 (109691221): calmodulin [K02183]
* Calml6 (109691449): LOW QUALITY PROTEIN: calmodulin-like protein 6 [K02183]
* 109691756: calmodulin-alpha-like [K02183]
* Calm2 (109696281): calmodulin [K02183]
* Calm1 (109699140): calmodulin [K02183]
* Calml5 (109700840): calmodulin-like protein 5 [K02183]
* Calml3 (109700844): calmodulin-like protein 3 [K02183]
* 109700908: calmodulin [K02183]
* Prkca (109687351): protein kinase C alpha type isoform X1 [K02677; EC 2.7.11.13]
* Chrm3 (109678968): muscarinic acetylcholine receptor M3 [K04131]
* Hrh2 (109691223): histamine H2 receptor isoform X1 [K04150]
* Cckbr (109699913): gastrin\/cholecystokinin type B receptor isoform X1 [K04195]
* Sstr2 (109684557): somatostatin receptor type 2 [K04218]
* Prkaca (109681298): cAMP-dependent protein kinase catalytic subunit alpha [K04345; EC 2.7.11.11]
* 109688701: cAMP-dependent protein kinase catalytic subunit beta [K04345; EC 2.7.11.11]
* Prkacb (109688706): cAMP-dependent protein kinase catalytic subunit beta-like [K04345; EC 2.7.11.11]
* Camk2d (109685908): calcium\/calmodulin-dependent protein kinase type II subunit delta isoform X1 [K04515; EC 2.7.11.17]
* Camk2b (109685909): calcium\/calmodulin-dependent protein kinase type II subunit beta isoform X1 [K04515; EC 2.7.11.17]
* Camk2a (109690704): calcium/calmodulin-dependent protein kinase type II subunit alpha isoform X1 [K04515; EC 2.7.11.17]
* Camk2g (109696394): calcium\/calmodulin-dependent protein kinase type II subunit gamma isoform X1 [K04515; EC 2.7.11.17]
* Gnai3 (109688838): guanine nucleotide-binding protein G(k) subunit alpha [K04630]
* Gnai2 (109693226): guanine nucleotide-binding protein G(i) subunit alpha-2 [K04630]
* Gnai1 (109702253): guanine nucleotide-binding protein G(i) subunit alpha-1 [K04630]
* Gnas (109692784): guanine nucleotide-binding protein G(s) subunit alpha isoforms XLas isoform X1 [K04632]
* 109692786: guanine nucleotide-binding protein G(s) subunit alpha [K04632]
* 109699980: guanine nucleotide-binding protein G(q) subunit alpha [K04634]
* Gnaq (109699997): guanine nucleotide-binding protein G(q) subunit alpha [K04634]
* 109700025: guanine nucleotide-binding protein G(q) subunit alpha [K04634]
* Kcne2 (109685771): potassium voltage-gated channel subfamily E member 2 [K04896]
* Kcnk2 (109700240): potassium channel subfamily K member 2 isoform X1 [K04913]
* Kcnq1 (109689781): LOW QUALITY PROTEIN: potassium voltage-gated channel subfamily KQT member 1 [K04926]
* Itpr1 (109699340): inositol 1,4,5-trisphosphate receptor type 1 isoform X1 [K04958]
* 109674831: inositol 1,4,5-trisphosphate receptor type 2 [K04959]
* Itpr2 (109687056): LOW QUALITY PROTEIN: inositol 1,4,5-trisphosphate receptor type 2-like [K04959]
* Itpr3 (109686691): LOW QUALITY PROTEIN: inositol 1,4,5-trisphosphate receptor type 3 [K04960]
* Kcnj1 (109699404): ATP-sensitive inward rectifier potassium channel 1 [K04995]
* Kcnj2 (109700803): inward rectifier potassium channel 2 [K04996]
* Kcnj10 (109690081): ATP-sensitive inward rectifier potassium channel 10 [K05003]
* Kcnj15 (109691030): ATP-sensitive inward rectifier potassium channel 15 [K05008]
* Kcnj16 (109700805): LOW QUALITY PROTEIN: inward rectifier potassium channel 16 [K05009]
* Cftr (109679300): cystic fibrosis transmembrane conductance regulator [K05031; EC 5.6.1.6]
* Sst (109700986): somatostatin [K05237]
* Actb (109700700): actin, cytoplasmic 1 isoform X1 [K05692]
* Slc9a1 (109698756): sodium/hydrogen exchanger 1 [K05742]
* Plcb3 (109683285): 1-phosphatidylinositol 4,5-bisphosphate phosphodiesterase beta-3 [K05858; EC 3.1.4.11]
* Plcb1 (109684223): 1-phosphatidylinositol 4,5-bisphosphate phosphodiesterase beta-1 [K05858; EC 3.1.4.11]
* Plcb2 (109701244): 1-phosphatidylinositol 4,5-bisphosphate phosphodiesterase beta-2 [K05858; EC 3.1.4.11]
* Ezr (109688382): ezrin [K08007]
* Adcy1 (109694874): LOW QUALITY PROTEIN: adenylate cyclase type 1 [K08041; EC 4.6.1.1]
* Adcy2 (109695818): adenylate cyclase type 2 isoform X1 [K08042; EC 4.6.1.1]
* Adcy3 (109685686): LOW QUALITY PROTEIN: adenylate cyclase type 3 [K08043; EC 4.6.1.1]
* Adcy4 (109685852): adenylate cyclase type 4 isoform X1 [K08044; EC 4.6.1.1]
* Adcy5 (109701078): adenylate cyclase type 5 [K08045; EC 4.6.1.1]
* Adcy6 (109686365): LOW QUALITY PROTEIN: adenylate cyclase type 6 [K08046; EC 4.6.1.1]
* Adcy7 (109698373): LOW QUALITY PROTEIN: adenylate cyclase type 7 [K08047; EC 4.6.1.1]
* Adcy8 (109678665): LOW QUALITY PROTEIN: adenylate cyclase type 8 [K08048; EC 4.6.1.1]
* 109681681: adenylate cyclase type 9-like [K08049; EC 4.6.1.1]
* 109681696: adenylate cyclase type 9 [K08049; EC 4.6.1.1]
* Gast (109695789): gastrin [K13768]
* Gast (109702059): gastrin [K13768]
* Slc4a2 (109694451): LOW QUALITY PROTEIN: anion exchange protein 2 [K13855]
* Slc9a4 (109682262): sodium/hydrogen exchanger 4 [K13961]
* Slc26a7 (109682055): anion exchange transporter [K13962]
* Ca2 (109696006): carbonic anhydrase 2 [K18245; EC 4.2.1.1]
* Prkcb (109683738): protein kinase C beta type [K19662; EC 2.7.11.13]
* Prkcg (109693140): protein kinase C gamma type isoform X1 [K19663; EC 2.7.11.13]

The pathway described above: Gastric acid secretion - Castor canadensis (American beaver)
KEGG pathway ccan04971
Class: Organismal Systems > Digestive system
